Phosphatidylethanolamine biosynthesis in Mycobacterium numidiamassiliense

Class: Phospholipid metabolism. Proteins placed by automatic annotation (unreviewed entries).

Sub-pathway: phosphatidylethanolamine from CDP-diacylglycerol
Step 2 of 2: phosphatidylserine decarboxylase (EC 4.1.1.65). Genes: psd (MNAB215_1073, A0A2U3P552)
  a 1,2-diacyl-sn-glycero-3-phospho-L-serine + H(+) = a 1,2-diacyl-sn-glycero-3-phosphoethanolamine + CO2 [RHEA:20828]
